# Chromatin organisation > nucleosome remodeling > SWI/SNF chromatin remodeling complexes > core modules > component SWP73

Organism: Sequoiadendron giganteum
Source: MapMan bin assignment (PLAZA 5.0)

Genes assigned to this bin (1):
- SEGI_04704

Identifier: 12.4.1.1.3
Parent bin: Chromatin organisation > nucleosome remodeling > SWI/SNF chromatin remodeling complexes > core modules
